Purine biosynthesis in Streptomyces griseus sub griseus NBRC 13350

Genome GCF_000010605.1 (Actinomycetota); 17 of 20 orthologous groups present.

- PurF, Glutamine phosphoribosylpyrophosphate amidotransferase (COG0034; EC 2.4.2.14): SGR_RS19190 (WP_003968043.1, 508 aa)
  5-phospho-beta-D-ribosylamine + L-glutamate + diphosphate = 5-phospho-alpha-D-ribose 1-diphosphate + L-glutamine + H2O
- PurD, Phosphoribosylamine-glycine ligase (COG0151; EC 6.3.4.13): SGR_RS19090 (WP_012380198.1, 416 aa)
  5-phospho-beta-D-ribosylamine + glycine + ATP = N(1)-(5-phospho-beta-D-ribosyl)glycinamide + ADP + phosphate + H(+)
- PurN, Folate-dependent phosphoribosylglycinamide formyltransferase (COG0299; EC 2.1.2.2): SGR_RS13415 (WP_003966847.1, 218 aa)
  N(1)-(5-phospho-beta-D-ribosyl)glycinamide + (6R)-10-formyltetrahydrofolate = N(2)-formyl-N(1)-(5-phospho-beta-D-ribosyl)glycinamide + (6S)-5,6,7,8-tetrahydrofolate + H(+)
- PurU, Formyltetrahydrofolate hydrolase (COG0788; EC 3.5.1.10): SGR_RS15155 (WP_012379620.1, 298 aa)
  (6R)-10-formyltetrahydrofolate + H2O = (6S)-5,6,7,8-tetrahydrofolate + formate + H(+)
- PurL1, Phosphoribosylformylglycinamidine (FGAM) synthase, synthetase domain (COG0046; EC 6.3.5.3): SGR_RS19160 (WP_012380203.1, 749 aa)
  N(2)-formyl-N(1)-(5-phospho-beta-D-ribosyl)glycinamide + L-glutamine + ATP + H2O = 2-formamido-N(1)-(5-O-phospho-beta-D-ribosyl)acetamidine + L-glutamate + ADP + phosphate + H(+)
- PurL2, Phosphoribosylformylglycinamidine (FGAM) synthase, glutamine amidotransferase domain (COG0047; EC 6.3.5.3): SGR_RS19155 (WP_003968036.1, 226 aa)
  N(2)-formyl-N(1)-(5-phospho-beta-D-ribosyl)glycinamide + L-glutamine + ATP + H2O = 2-formamido-N(1)-(5-O-phospho-beta-D-ribosyl)acetamidine + L-glutamate + ADP + phosphate + H(+)
- PurS, Phosphoribosylformylglycinamidine (FGAM) synthase, PurS subunit (COG1828; EC 6.3.5.3): SGR_RS19150 (WP_003968034.1, 83 aa)
  N(2)-formyl-N(1)-(5-phospho-beta-D-ribosyl)glycinamide + L-glutamine + ATP + H2O = 2-formamido-N(1)-(5-O-phospho-beta-D-ribosyl)acetamidine + L-glutamate + ADP + phosphate + H(+)
- PurM, Phosphoribosylaminoimidazole (AIR) synthetase (COG0150; EC 6.3.3.1): SGR_RS19195 (WP_012380208.1, 357 aa)
  2-formamido-N(1)-(5-O-phospho-beta-D-ribosyl)acetamidine + ATP = 5-amino-1-(5-phospho-beta-D-ribosyl)imidazole + ADP + phosphate + H(+)
- PurK, Phosphoribosylaminoimidazole carboxylase (NCAIR synthetase) (COG0026; EC 6.3.4.18): SGR_RS22245 (WP_012380632.1, 383 aa)
  5-amino-1-(5-phospho-beta-D-ribosyl)imidazole + hydrogencarbonate + ATP = 5-carboxyamino-1-(5-phospho-D-ribosyl)imidazole + ADP + phosphate + 2 H(+)
- PurE, Phosphoribosylcarboxyaminoimidazole (NCAIR) mutase (COG0041; EC 5.4.99.18): SGR_RS22250 (WP_012380633.1, 182 aa)
  5-carboxyamino-1-(5-phospho-D-ribosyl)imidazole + H(+) = 5-amino-1-(5-phospho-D-ribosyl)imidazole-4-carboxylate
- PurC, Phosphoribosylaminoimidazole-succinocarboxamide (SAICAR) synthase (COG0152; EC 6.3.2.6): SGR_RS19105 (WP_003968027.1, 304 aa)
  5-amino-1-(5-phospho-D-ribosyl)imidazole-4-carboxylate + L-aspartate + ATP = (2S)-2-[5-amino-1-(5-phospho-beta-D-ribosyl)imidazole-4-carboxamido]succinate + ADP + phosphate + 2 H(+)
- PurB, Adenylosuccinate lyase (COG0015; EC 4.3.2.2): SGR_RS31355 (WP_012381833.1, 480 aa)
  (1) N(6)-(1,2-dicarboxyethyl)-AMP = fumarate + AMP. (2) (2S)-2-[5-amino-1-(5-phospho-beta-D-ribosyl)imidazole-4-carboxamido]succinate = 5-amino-1-(5-phospho-beta-D-ribosyl)imidazole-4-carboxamide + fumarate
- PurH, Phosphoribosylaminoimidazolecarboxamide formyltransferase (AICAR transformylase) (COG0138; EC 2.1.2.3): SGR_RS13410 (WP_012379401.1, 517 aa)
  (6R)-10-formyltetrahydrofolate + 5-amino-1-(5-phospho-beta-D-ribosyl)imidazole-4-carboxamide = 5-formamido-1-(5-phospho-D-ribosyl)imidazole-4-carboxamide + (6S)-5,6,7,8-tetrahydrofolate
- PurA, Adenylosuccinate synthase (COG0104; EC 6.3.4.4): SGR_RS16855 (WP_003967545.1, 427 aa)
  IMP + L-aspartate + GTP = N(6)-(1,2-dicarboxyethyl)-AMP + GDP + phosphate + 2 H(+)
- GuaB, IMP dehydrogenase/GMP reductase (COG0516; EC 1.1.1.205): SGR_RS13610 (WP_003966886.1, 374 aa), SGR_RS13615 (WP_003966887.1, 500 aa), SGR_RS30300 (WP_030704411.1, 488 aa)
  IMP + NAD(+) + H2O = XMP + NADH + H(+)
- GuaA1, GMP synthase, glutamine amidotransferase domain (COG0518; EC 6.3.5.2): SGR_RS13555 (WP_003966875.1, 528 aa), SGR_RS17240 (WP_003967619.1, 187 aa)
  XMP + L-glutamine + ATP + H2O = GMP + L-glutamate + AMP + diphosphate + 2 H(+)
- GuaA2, GMP synthase, PP-ATPase domain/subunit (COG0519; EC 6.3.5.2): SGR_RS13555 (WP_003966875.1, 528 aa)
  XMP + L-glutamine + ATP + H2O = GMP + L-glutamate + AMP + diphosphate + 2 H(+)
Not found in this genome: PurT (COG0027), PurP (COG1759), PurO (COG3363)
